Organism: Machaerirhynchus nigripectus. Proteins placed by automatic annotation (unreviewed entries).

Member: phosphatidate phosphatase (EC 3.1.3.4); diacylglycerol diphosphate phosphatase (EC 3.6.1.75). Genes: Plpp4 (MACNIG_R14128, A0A7K6IRB9)
  a 1,2-diacyl-sn-glycero-3-phosphate + H2O = a 1,2-diacyl-sn-glycerol + phosphate [RHEA:27429]
  a 1,2-diacyl-sn-glycerol 3-diphosphate + H2O = a 1,2-diacyl-sn-glycero-3-phosphate + phosphate + H(+) [RHEA:27449]
  1-(9Z-octadecenoyl)-sn-glycero-3-phosphate + H2O = 1-(9Z-octadecenoyl)-sn-glycerol + phosphate [RHEA:39835]
  1,2-dioctanoyl-sn-glycero-3-diphosphate + H2O = 1,2-dioctanoyl-sn-glycero-3-phosphate + phosphate + H(+) [RHEA:42856]
  1,2-dioctanoyl-sn-glycero-3-phosphate + H2O = 1,2-dioctanoyl-sn-glycerol + phosphate [RHEA:42860]
Member: phosphatidate phosphatase (EC 3.1.3.4); diacylglycerol diphosphate phosphatase (EC 3.6.1.75); 2-lysophosphatidate phosphatase (EC 3.1.3.106). Genes: Plpp1 (MACNIG_R05866, A0A7K6IX80)
  a 1,2-diacyl-sn-glycero-3-phosphate + H2O = a 1,2-diacyl-sn-glycerol + phosphate [RHEA:27429]
  N-(9Z-octadecenoyl)-ethanolamine phosphate + H2O = N-(9Z-octadecenoyl) ethanolamine + phosphate [RHEA:62160]
  a monoacyl-sn-glycero-3-phosphate + H2O = a monoacylglycerol + phosphate [RHEA:46736]
  1,2-dihexadecanoyl-sn-glycero-3-phosphate + H2O = 1,2-dihexadecanoyl-sn-glycerol + phosphate [RHEA:43236]
  1,2-di-(9Z-octadecenoyl)-sn-glycero-3-phosphate + H2O = 1,2-di-(9Z-octadecenoyl)-sn-glycerol + phosphate [RHEA:43244]
  (9Z)-octadecenoyl-sn-glycero-3-phosphate + H2O = (9Z-octadecenoyl)-glycerol + phosphate [RHEA:50884]
  N-(octanoyl)-sphing-4-enine-1-phosphate + H2O = N-octanoylsphing-4-enine + phosphate [RHEA:62040]
  an N-acylsphing-4-enine 1-phosphate + H2O = an N-acylsphing-4-enine + phosphate [RHEA:33743]
  sphing-4-enine 1-phosphate + H2O = sphing-4-enine + phosphate [RHEA:27518]
  1-(9Z-octadecenoyl)-sn-glycero-3-phosphate + H2O = 1-(9Z-octadecenoyl)-sn-glycerol + phosphate [RHEA:39835]
  a 1,2-diacyl-sn-glycerol 3-diphosphate + H2O = a 1,2-diacyl-sn-glycero-3-phosphate + phosphate + H(+) [RHEA:27449]
  1-hexadecanoyl-2-(9Z-octadecenoyl)-sn-glycero-3-phosphate + H2O = 1-hexadecanoyl-2-(9Z-octadecenoyl)-sn-glycerol + phosphate [RHEA:41255]
  a 1-acyl-sn-glycero-3-phosphate + H2O = a 1-acyl-sn-glycerol + phosphate [RHEA:33155]
Other members. Genes: Lpcat1 (MACNIG_R10073, A0A7K6IRY7)

Pathway: phospholipid metabolism (lipid metabolism) in Machaerirhynchus nigripectus.
